Archaeal ribosomal proteins in Pyrolobus fumarii 1A

Genome GCF_000223395.1 (Crenarchaeota); 33 of 33 orthologous groups present.

- Rpl7Ae, Ribosomal protein L7Ae (RNA K-turn-binding protein) (COG1358): PYRFU_RS04580 (WP_014026467.1, 128 aa)
- RPP1A, Ribosomal protein L12E/L44/L45/RPP1/RPP2 (COG2058): PYRFU_RS09635 (WP_014027489.1, 111 aa)
- RPL13, Ribosomal protein L13E (COG4352): PYRFU_RS09675 (WP_244403945.1, 90 aa)
- RPL14A, Ribosomal protein L14E/L6E/L27E (COG2163): PYRFU_RS08290 (WP_014027220.1, 99 aa)
- RPL15A, Ribosomal protein L15E (COG1632): PYRFU_RS04515 (WP_014026454.1, 226 aa)
- RPL18A, Ribosomal protein L18E (COG1727): PYRFU_RS05255 (WP_014026601.1, 120 aa)
- RPL19A, Ribosomal protein L19E (COG2147): PYRFU_RS08240 (WP_014027210.1, 154 aa)
- RPL20A, Ribosomal protein L20A (L18A) (COG2157): PYRFU_RS04895 (WP_014026528.1, 92 aa)
- RPL21A, Ribosomal protein L21E (COG2139): PYRFU_RS00895 (WP_014025716.1, 113 aa)
- RPL24A, Ribosomal protein L24E (COG2075): PYRFU_RS04615 (WP_014026474.1, 61 aa)
- RPL30E, Ribosomal protein L30E (COG1911): PYRFU_RS01175 (WP_014025772.1, 112 aa)
- RPL31A, Ribosomal protein L31E (COG2097): PYRFU_RS04885 (WP_014026526.1, 92 aa)
- Rpl32e, Ribosomal protein L32E (COG1717): PYRFU_RS08235 (WP_244403932.1, 120 aa)
- RPL34A, Ribosomal protein L34E (COG2174): PYRFU_RS08280 (WP_014027218.1, 105 aa)
- Rpl35A, Ribosomal protein L35AE/L33A (COG2451): PYRFU_RS09275 (WP_014027418.1, 109 aa)
- RPL43A, Ribosomal protein L37AE/L43A (COG1997): PYRFU_RS08575 (WP_014027278.1, 91 aa)
- RPL37A, Ribosomal protein L37E (COG2126): PYRFU_RS01150 (WP_014025767.1, 62 aa)
- RPL39, Ribosomal protein L39E (COG2167): PYRFU_RS04880 (WP_014026525.1, 51 aa)
- RPL40A, Ribosomal protein L40E (COG1552): PYRFU_RS03625 (WP_048192357.1, 55 aa)
- RPL42A, Ribosomal protein L44E (COG1631): PYRFU_RS00985 (WP_014025734.1, 94 aa)
- RPS3A, Ribosomal protein S3AE (COG1890): PYRFU_RS05365 (WP_014026622.1, 213 aa)
- RPS4A, Ribosomal protein S4E (COG1471): PYRFU_RS08210 (WP_014027203.1, 255 aa)
- RPS6A, Ribosomal protein S6E (S10) (COG2125): PYRFU_RS03020 (WP_048191478.1, 223 aa)
- RPS8A, Ribosomal protein S8E (COG2007): PYRFU_RS06955 (WP_014026951.1, 142 aa)
- RPS17A, Ribosomal protein S17E (COG1383): PYRFU_RS09590 (WP_048192080.1, 67 aa)
- RPS19A, Ribosomal protein S19E (S16A) (COG2238): PYRFU_RS00455 (WP_014025638.1, 157 aa)
- RPS24A, Ribosomal protein S24E (COG2004): PYRFU_RS03680 (WP_048192364.1, 127 aa)
- RPS25, Ribosomal protein S25e (COG4901): PYRFU_RS08420 (WP_167827913.1, 89 aa)
- RPS26B, Ribosomal protein S26e (COG4830): PYRFU_RS07745 (WP_014027109.1, 96 aa)
- RPS27ae, Ribosomal protein S27AE (COG1998): PYRFU_RS03685 (WP_014026294.1, 68 aa)
- RPS27A, Ribosomal protein S27E (COG2051): PYRFU_RS00990 (WP_014025735.1, 66 aa)
- RPS28A, Ribosomal protein S28E/S33 (COG2053): PYRFU_RS04620 (WP_048191605.1, 86 aa)
- RPS30, Ribosomal protein S30 (COG4919): PYRFU_RS04780 (WP_014026505.1, 52 aa)
